Pathway: Sulfur metabolism - Actinoplanes missouriensis
KEGG pathway ams00920
Organism: Actinoplanes missouriensis (Prokaryotes > Bacteria > Actinomycetota > Actinoplanes)
Projected from a reference pathway through KEGG orthologs, so not all of it need apply to this organism.
Class: Metabolism > Energy metabolism

Sulfur is an essential element for life and the metabolism of organic sulfur compounds plays an important role in the global sulfur cycle. Sulfur occurs in various oxidation states ranging from +6 in sulfate to -2 in sulfide (H2S). Sulfate reduction can occur in both an energy consuming assimilatory pathway and an energy producing dissimilatory pathway. The assimilatory pathway, which is found in a wide range of organisms, produces reduced sulfur compounds for the biosynthesis of S-containing amino acids and does not lead to direct excretion of sulfide. In the dissimilatory pathway, which is restricted to obligatory anaerobic bacterial and archaeal lineages, sulfate (or sulfur) is the terminal electron acceptor of the respiratory chain producing large quantities of inorganic sulfide. Both pathways start from the activation of sulfate by reaction with ATP to form adenylyl sulfate (APS). In the assimilatory pathway APS is converted to 3'-phosphoadenylyl sulfate (PAPS) and then reduced to sulfite, and sulfite is further reduced to sulfide by the assimilatory sulfite reductase. In the dissimilatory pathway APS is directly reduced to sulfite, and sulfite is further reduced to sulfide by the dissimilatory sulfite reductase. The capacity for oxidation of sulfur is quite widespread among bacteria and archaea, comprising phototrophs and chemolithoautotrophs. The SOX (sulfur-oxidation) system is a well-known sulfur oxidation pathway and is found in both photosynthetic and non-photosynthetic sulfur-oxidizing bacteria. Green sulfur bacteria and purple sulfur bacteria carry out anoxygenic photosynthesis with reduced sulfur compounds such as sulfide and elemental sulfur, as well as thiosulfate (in some species with the SOX system), as the electron donor for photoautotrophic growth. In some chemolithoautotrophic sulfur oxidizers (such as Thiobacillus denitrificans), it has been suggested that dissimilatory sulfur reduction enzymes operate in the reverse direction, forming a sulfur oxidation pathway from sulfite to APS and then to sulfate.

Assimilatory sulfate reduction, sulfate => H2S (module M00176, partly present)
1. Sulfate <=> Adenylyl sulfate. ATP + Sulfate <=> Diphosphate + Adenylyl sulfate (R00529, EC 2.7.7.4). Catalysed by sulfate adenylyltransferase subunit 1: AMIS_74960; sulfate adenylyltransferase subunit 2: AMIS_74970; sulfate adenylyltransferase: AMIS_7390.
2. Adenylyl sulfate => 3'-Phosphoadenylyl sulfate. Reaction R00509. No gene is listed for this step.
3. 3'-Phosphoadenylyl sulfate => Sulfite. Thioredoxin + 3'-Phosphoadenylyl sulfate <=> Thioredoxin disulfide + Sulfite + Adenosine 3',5'-bisphosphate (R02021, EC 1.8.4.8). Catalysed by phosphoadenosine phosphosulfate reductase: AMIS_72930.
4. Sulfite <=> Hydrogen sulfide. Hydrogen sulfide + 3 NADP+ + 3 H2O <=> Sulfite + 3 NADPH + 3 H+ (R00858, EC 1.8.1.2). Catalysed by sulfite reductase (NADPH) flavoprotein alpha-component: AMIS_18880. Alternatively: Hydrogen sulfide + 6 Oxidized ferredoxin + 3 H2O <=> Sulfite + 6 Reduced ferredoxin + 6 H+ (R00859, EC 1.8.7.1). Catalysed by sulfite reductase (ferredoxin): AMIS_72950.

Further reactions
- 3'-Phosphoadenylyl sulfate => Adenylyl sulfate. 3'-Phosphoadenylyl sulfate + H2O <=> Adenylyl sulfate + Orthophosphate (R00508, EC 3.1.3.7). Catalysed by 3'(2'), 5'-bisphosphate nucleotidase: AMIS_74980; bifunctional oligoribonuclease and PAP phosphatase NrnA: AMIS_69600.
- O-Succinyl-L-homoserine + Hydrogen sulfide => Succinate + L-Homocysteine. O-Succinyl-L-homoserine + Hydrogen sulfide <=> L-Homocysteine + Succinate (R01288, EC 2.5.1.48). Catalysed by cystathionine gamma-synthase: AMIS_7990.
- Thiosulfate => Sulfite. Thiosulfate + Cyanide ion <=> Sulfite + Thiocyanate (R01931, EC 2.8.1.1). Catalysed by thiosulfate/3-mercaptopyruvate sulfurtransferase: AMIS_210, AMIS_5810, AMIS_76960.
- Taurine => Sulfite. Taurine + 2-Oxoglutarate + Oxygen <=> Sulfite + Aminoacetaldehyde + Succinate + CO2 (R05320, EC 1.14.11.17). Catalysed by taurine dioxygenase: AMIS_44860.
- Alkanesulfonate => Sulfite. Alkanesulfonate + Reduced FMN + Oxygen <=> Aldehyde + FMN + Sulfite + H2O (R07210, EC 1.14.14.5). Catalysed by FMN reductase: AMIS_49040, AMIS_50720, AMIS_65520; alkanesulfonate monooxygenase: AMIS_38280, AMIS_39610.
- Methanesulfonic acid => Sulfite. Methanesulfonic acid + Reduced FMN + Oxygen <=> FMN + Sulfite + H2O + Formaldehyde (R10206, EC 1.14.14.34, 1.14.14.5). Catalysed by FMN reductase: AMIS_49040, AMIS_50720, AMIS_65520; alkanesulfonate monooxygenase: AMIS_38280, AMIS_39610.

Other genes on the map
- AMIS_44880: putative ABC transporter substrate-binding protein [K15551]
- AMIS_44890: putative ABC transporter permease protein [K15552]
- AMIS_44870: putative ABC transporter ATP-binding protein [K10831; EC 7.6.2.7]
- AMIS_39650: hypothetical protein [K15553]
- AMIS_73410: putative ABC transporter substrate-binding protein [K15553]
- AMIS_39640: putative ABC transporter permease protein [K15554]
- AMIS_73430: putative ABC transporter permease protein [K15554]
- AMIS_39630: putative ABC transporter ATP-binding protein [K15555; EC 7.6.2.14]
- AMIS_73420: putative ABC transporter ATP-binding protein [K15555; EC 7.6.2.14]
